Organism: Gloeocapsa PCC 7428, genome GCF_000317555.1 (Cyanobacteriota); 10 of 11 orthologous groups of one pathway present.

- PrsA, Phosphoribosylpyrophosphate synthetase (COG0462; EC 2.7.6.1): GLO7428_RS23150 (WP_231295523.1, 324 aa)
  D-ribose 5-phosphate + ATP = 5-phospho-alpha-D-ribose 1-diphosphate + AMP + H(+)
- HisG, ATP phosphoribosyltransferase (COG0040; EC 2.4.2.17): GLO7428_RS09250 (WP_015188301.1, 214 aa)
  1-(5-phospho-beta-D-ribosyl)-ATP + diphosphate = 5-phospho-alpha-D-ribose 1-diphosphate + ATP
- HisI2, Phosphoribosyl-ATP pyrophosphohydrolase (COG0140; EC 3.6.1.31): GLO7428_RS03800 (WP_015187235.1, 215 aa)
  1-(5-phospho-beta-D-ribosyl)-ATP + H2O = 1-(5-phospho-beta-D-ribosyl)-5'-AMP + diphosphate + H(+)
- HisI1, Phosphoribosyl-AMP cyclohydrolase (COG0139; EC 3.5.4.19): GLO7428_RS03800 (WP_015187235.1, 215 aa)
  1-(5-phospho-beta-D-ribosyl)-5'-AMP + H2O = 1-(5-phospho-beta-D-ribosyl)-5-[(5-phospho-beta-D-ribosylamino)methylideneamino]imidazole-4-carboxamide
- HisA, Phosphoribosylformimino-5-aminoimidazole carboxamide ribonucleotide (ProFAR) isomerase (COG0106; EC 5.3.1.16): GLO7428_RS20605 (WP_015190520.1, 257 aa)
  1-(5-phospho-beta-D-ribosyl)-5-[(5-phospho-beta-D-ribosylamino)methylideneamino]imidazole-4-carboxamide = 5-[(5-phospho-1-deoxy-D-ribulos-1-ylimino)methylamino]-1-(5-phospho-beta-D-ribosyl)imidazole-4-carboxamide
- HisF, Imidazole glycerol-phosphate, synthase subunit (COG0107; EC 4.3.2.10): GLO7428_RS20710 (WP_015190540.1, 257 aa)
  5-[(5-phospho-1-deoxy-D-ribulos-1-ylimino)methylamino]-1-(5-phospho-beta-D-ribosyl)imidazole-4-carboxamide + L-glutamine = D-erythro-1-(imidazol-4-yl)glycerol 3-phosphate + 5-amino-1-(5-phospho-beta-D-ribosyl)imidazole-4-carboxamide + L-glutamate + H(+)
- HisH, Imidazole glycerol-phosphate synthase, glutamine amidotransferase subunit (COG0118; EC 4.3.2.10): GLO7428_RS21105 (WP_015190614.1, 211 aa)
  5-[(5-phospho-1-deoxy-D-ribulos-1-ylimino)methylamino]-1-(5-phospho-beta-D-ribosyl)imidazole-4-carboxamide + L-glutamine = D-erythro-1-(imidazol-4-yl)glycerol 3-phosphate + 5-amino-1-(5-phospho-beta-D-ribosyl)imidazole-4-carboxamide + L-glutamate + H(+)
- HisB2, Imidazole glycerol-phosphate dehydratase (COG0131; EC 4.2.1.19): GLO7428_RS10890 (WP_015188604.1, 216 aa)
  D-erythro-1-(imidazol-4-yl)glycerol 3-phosphate = 3-(imidazol-4-yl)-2-oxopropyl phosphate + H2O
- HisB1/GmhB, Histidinol phosphatase, HAD superfamily (COG0241; EC 3.1.3.15): GLO7428_RS19505 (WP_015190300.1, 203 aa)
  L-histidinol phosphate + H2O = L-histidinol + phosphate
- HisD, Histidinol dehydrogenase (COG0141; EC 1.1.1.23): GLO7428_RS17445 (WP_015189890.1, 446 aa)
  L-histidinol + 2 NAD(+) + H2O = L-histidine + 2 NADH + 3 H(+)
Not found in this genome: HIS2 (COG1387)

Pathway or system: Histidine biosynthesis.
